Nucleotide metabolism > pyrimidines > catabolism
Lonicera japonica, MapMan bin assignment (PLAZA 5.0)

Identifier: 6.2.4
Parent bin: Nucleotide metabolism > pyrimidines
Child terms with annotated genes: Nucleotide metabolism > pyrimidines > catabolism > 5'-nucleotidase (3); Nucleotide metabolism > pyrimidines > catabolism > cytidine deaminase (1); Nucleotide metabolism > pyrimidines > catabolism > dihydropyrimidine dehydrogenase (PYD1) (1); Nucleotide metabolism > pyrimidines > catabolism > dihydopyrimidine aminohydrolase (PYD2) (2); Nucleotide metabolism > pyrimidines > catabolism > beta-ureidopropionase (PYD3) (1); Nucleotide metabolism > pyrimidines > catabolism > alanine aminotransferase (PYD4) (3); Nucleotide metabolism > pyrimidines > catabolism > pseudouridine catabolic pathway (4)

Nucleotide metabolism > pyrimidines > catabolism > 5'-nucleotidase (3):
Lj3A921T38, Lj3A922G54, Lj3A922G55

Nucleotide metabolism > pyrimidines > catabolism > cytidine deaminase (1):
Lj7P674T24

Nucleotide metabolism > pyrimidines > catabolism > dihydropyrimidine dehydrogenase (PYD1) (1):
Lj9C416G6

Nucleotide metabolism > pyrimidines > catabolism > dihydopyrimidine aminohydrolase (PYD2) (2):
Lj2C622G21, Lj2A623G23

Nucleotide metabolism > pyrimidines > catabolism > beta-ureidopropionase (PYD3) (1):
- Lj5C229G21

Nucleotide metabolism > pyrimidines > catabolism > alanine aminotransferase (PYD4) (3):
- Lj1A124G29
- Lj2C63T4
- Lj4A879G62

Nucleotide metabolism > pyrimidines > catabolism > pseudouridine catabolic pathway (4):
- Lj2C684T3
- Lj9A367G52
- Lj2C655T2
- Lj9A367G53
